A KEGG organism pathway
Organism: Mycolicibacterium arabiense (Prokaryotes > Bacteria > Actinomycetota > Mycolicibacterium)
Derived from the reference map by orthology, which does not show that the pathway is active here.

Reaction sequence 1:
Step 1: beta-D-Glucose 6-phosphate => D-Glucono-1,5-lactone 6-phosphate. beta-D-Glucose 6-phosphate + NADP+ <=> D-Glucono-1,5-lactone 6-phosphate + NADPH + H+ (R02736, EC 1.1.1.363, 1.1.1.49). Catalysed by glucose-6-phosphate 1-dehydrogenase: zwf_1 (MARA_13580), zwf_2 (MARA_33220), zwf_3 (MARA_50060). Alternatively: beta-D-Glucose 6-phosphate + NAD+ <=> D-Glucono-1,5-lactone 6-phosphate + NADH + H+ (R10907, EC 1.1.1.363). Catalysed by glucose-6-phosphate 1-dehydrogenase: zwf_1, zwf_2, zwf_3.
Step 2: D-Glucono-1,5-lactone 6-phosphate => 6-Phospho-D-gluconate. D-Glucono-1,5-lactone 6-phosphate + H2O <=> 6-Phospho-D-gluconate (R02035, EC 3.1.1.31). Catalysed by 6-phosphogluconolactonase: pgl (MARA_13600).
Step 3: 6-Phospho-D-gluconate => D-Ribulose 5-phosphate. 6-Phospho-D-gluconate + NADP+ <=> D-Ribulose 5-phosphate + CO2 + NADPH + H+ (R01528, EC 1.1.1.44). Catalysed by 6-phosphogluconate dehydrogenase: gnd (MARA_09900), MARA_38410. Alternatively: 6-Phospho-D-gluconate + NAD+ <=> D-Ribulose 5-phosphate + CO2 + NADH + H+ (R10221, EC 1.1.1.343). Catalysed by 6-phosphogluconate dehydrogenase: gnd, MARA_38410.
Step 4: D-Ribulose 5-phosphate <=> D-Xylulose 5-phosphate (R01529, EC 5.1.3.1). Catalysed by ribulose-phosphate 3-epimerase: rpe (MARA_13840).
Step 5: From the product of step 3: D-Ribulose 5-phosphate <=> D-Ribose 5-phosphate. D-Ribose 5-phosphate <=> D-Ribulose 5-phosphate (R01056, EC 5.3.1.6). Catalysed by ribose 5-phosphate isomerase B: derI1 (MARA_06820), derI2 (MARA_39710), MARA_59260.
Step 6: D-Ribose 5-phosphate + D-Xylulose 5-phosphate <=> Sedoheptulose 7-phosphate + D-Glyceraldehyde 3-phosphate. Sedoheptulose 7-phosphate + D-Glyceraldehyde 3-phosphate <=> D-Ribose 5-phosphate + D-Xylulose 5-phosphate (R01641, EC 2.2.1.1). Catalysed by transketolase: tkt (MARA_13560), MARA_34960, MARA_34970.
Step 7: Sedoheptulose 7-phosphate + D-Glyceraldehyde 3-phosphate <=> D-Erythrose 4-phosphate + D-Fructose 6-phosphate (R08575, EC 2.2.1.2). Catalysed by transaldolase: tal (MARA_13570).
Step 8: D-Erythrose 4-phosphate + D-Xylulose 5-phosphate <=> D-Fructose 6-phosphate + D-Glyceraldehyde 3-phosphate. D-Fructose 6-phosphate + D-Glyceraldehyde 3-phosphate <=> D-Erythrose 4-phosphate + D-Xylulose 5-phosphate (R01067, EC 2.2.1.1). Catalysed by transketolase: tkt, MARA_34960, MARA_34970.
Step 9: D-Fructose 6-phosphate <=> alpha-D-Glucose 6-phosphate. alpha-D-Glucose 6-phosphate <=> D-Fructose 6-phosphate (R13199, EC 5.3.1.9). Catalysed by glucose-6-phosphate isomerase: pgi (MARA_51620).
Step 10: alpha-D-Glucose 6-phosphate <=> beta-D-Glucose 6-phosphate (R02739, EC 5.3.1.9). Catalysed by glucose-6-phosphate isomerase: pgi.

Reaction sequence 2 (genes listed for only part of it):
Step 1: D-Ribulose 5-phosphate + Formaldehyde <=> D-arabino-Hex-3-ulose 6-phosphate. Reaction R05338. No gene is listed for this step.
Step 2: D-arabino-Hex-3-ulose 6-phosphate <=> D-Fructose 6-phosphate. Reaction R05339. No gene is listed for this step.
Step 3: D-Fructose 6-phosphate => D-Fructose 1,6-bisphosphate. ATP + D-Fructose 6-phosphate <=> ADP + D-Fructose 1,6-bisphosphate (R00756, EC 2.7.1.11). Catalysed by ATP-dependent phosphofructokinase / diphosphate-dependent phosphofructokinase: pfkA (MARA_19570).
Step 4: D-Fructose 1,6-bisphosphate <=> D-Glyceraldehyde 3-phosphate. D-Fructose 1,6-bisphosphate <=> Glycerone phosphate + D-Glyceraldehyde 3-phosphate (R01068, EC 4.1.2.13). Catalysed by fructose-bisphosphate aldolase, class II: MARA_16930, fbaA (MARA_32880), MARA_39820, MARA_41320.

Further reactions:
  2-Dehydro-3-deoxy-6-phospho-D-gluconate <=> D-Glyceraldehyde 3-phosphate + Pyruvate (R05605, EC 4.1.2.14). Catalysed by 2-dehydro-3-deoxyphosphogluconate aldolase / (4S)-4-hydroxy-2-oxoglutarate aldolase: eda (MARA_40650).
  D-Ribose 5-phosphate <=> 5-Phospho-alpha-D-ribose 1-diphosphate. ATP + D-Ribose 5-phosphate <=> AMP + 5-Phospho-alpha-D-ribose 1-diphosphate (R01049, EC 2.7.6.1). Catalysed by ribose-phosphate pyrophosphokinase: prs (MARA_52740).
  2-Dehydro-3-deoxy-D-gluconate => 2-Dehydro-3-deoxy-6-phospho-D-gluconate. ATP + 2-Dehydro-3-deoxy-D-gluconate <=> ADP + 2-Dehydro-3-deoxy-6-phospho-D-gluconate (R01541, EC 2.7.1.45). Catalysed by 2-dehydro-3-deoxygluconokinase: MARA_40620.
  D-Xylulose 5-phosphate => D-Glyceraldehyde 3-phosphate. D-Xylulose 5-phosphate + Orthophosphate <=> Acetyl phosphate + D-Glyceraldehyde 3-phosphate + H2O (R01621, EC 4.1.2.9). Catalysed by xylulose-5-phosphate/fructose-6-phosphate phosphoketolase: MARA_29910.
  D-Fructose 6-phosphate <=> D-Fructose 1,6-bisphosphate. Diphosphate + D-Fructose 6-phosphate <=> Orthophosphate + D-Fructose 1,6-bisphosphate (R00764, EC 2.7.1.90). Catalysed by ATP-dependent phosphofructokinase / diphosphate-dependent phosphofructokinase: pfkA.
  D-Fructose 1,6-bisphosphate => D-Fructose 6-phosphate. D-Fructose 1,6-bisphosphate + H2O <=> D-Fructose 6-phosphate + Orthophosphate (R00762, EC 3.1.3.11). Catalysed by fructose-1,6-bisphosphatase II: glpX (MARA_54250); fructose-bisphosphatase: MARA_23640.
  alpha-D-Glucose 6-phosphate <=> beta-D-Fructose 6-phosphate (R02740, EC 5.3.1.9). Catalysed by glucose-6-phosphate isomerase: pgi.
  D-Gluconic acid => 6-Phospho-D-gluconate. ATP + D-Gluconic acid <=> ADP + 6-Phospho-D-gluconate (R01737, EC 2.7.1.12). Catalysed by gluconokinase: aroK_2 (MARA_37920).
  D-Ribose <=> D-Ribose 5-phosphate. ATP + D-Ribose <=> ADP + D-Ribose 5-phosphate (R01051, EC 2.7.1.15). Catalysed by ribokinase: rbsK_1 (MARA_01180), rbsK_2 (MARA_59890).
  alpha-D-Ribose 1-phosphate <=> D-Ribose 5-phosphate (R01057, EC 5.4.2.2). Catalysed by phosphoglucomutase: pgm (MARA_22070).
  2-Deoxy-D-ribose 5-phosphate <=> D-Glyceraldehyde 3-phosphate. 2-Deoxy-D-ribose 5-phosphate <=> D-Glyceraldehyde 3-phosphate + Acetaldehyde (R01066, EC 4.1.2.4). Catalysed by deoxyribose-phosphate aldolase: deoC (MARA_31550).
  Deoxyribose <=> 2-Deoxy-D-ribose 5-phosphate. 2-Deoxy-D-ribose 5-phosphate + ADP <=> Deoxyribose + ATP (R02750, EC 2.7.1.15). Catalysed by ribokinase: rbsK_1, rbsK_2.

Name of this pathway: Pentose phosphate pathway - Mycolicibacterium arabiense
KEGG pathway marz00030
Class: Metabolism > Carbohydrate metabolism

The pentose phosphate pathway is a process of glucose turnover that produces NADPH as reducing equivalents and pentoses as essential parts of nucleotides. There are two different phases in the pathway. One is irreversible oxidative phase in which glucose-6P is converted to ribulose-5P by oxidative decarboxylation, and NADPH is generated. The other is reversible non-oxidative phase in which phosphorylated sugars are interconverted to generate xylulose-5P, ribulose-5P, and ribose-5P. Phosphoribosyl pyrophosphate (PRPP) formed from ribose-5P is an activated compound used in the biosynthesis of histidine and purine/pyrimidine nucleotides. This pathway map also shows the Entner-Doudoroff pathway where 6-P-gluconate is dehydrated and then cleaved into pyruvate and glyceraldehyde-3P.

Modules complete in this genome:
  Pentose phosphate pathway (Pentose phosphate cycle) (M00004)
  PRPP biosynthesis, ribose-5P => PRPP (M00005)
  Pentose phosphate pathway, oxidative phase, glucose-6P => ribulose-5P (M00006)
  Pentose phosphate pathway, non-oxidative phase, fructose-6P => ribose-5P (M00007)
